Methylglyoxal Metabolism in Herbaspirillum seropedicae Z67
Subsystem of EMBL GEMs Herbaspirillum seropedicae Z67, a genome-scale metabolic model of Herbaspirillum seropedicae Z67. It holds 4 reactions and 8 genes.
The model file names no subsystems; reactions are grouped by the subsystem or pathway that their identifiers have in BiGG, VMH, KEGG or MetaCyc, so a group may be only a fragment of its pathway.

reaction | equation | compartment | EC | gene rule | PMID
MGSA: Methylglyoxal synthase | Dihydroxyacetone phosphate => Methylglyoxal + Phosphate | cytosol | 4.2.3.3 | ACP92_RS10575 (can also be spontaneous) | -
ALR2: Aldose reductase (methylglyoxal) | H+ + Methylglyoxal + Nicotinamide adenine dinucleotide phosphate - reduced => Acetol + Nicotinamide adenine dinucleotide phosphate | cytosol | 1.1.1.- | ACP92_RS01485 or ACP92_RS01585 or mgrA | -
LGTHL: Lactoylglutathione lyase | Reduced glutathione + Methylglyoxal => (R)-S-Lactoylglutathione | cytosol | 4.4.1.5 | gloA2 or WP_081441879.1 | -
GLYOX: Hydroxyacylglutathione hydrolase | H2O + (R)-S-Lactoylglutathione => Reduced glutathione + H+ + D-Lactate | cytosol | 3.1.2.6 | gloB or ACP92_RS11545 | -

Genes: ACP92_RS01485, ACP92_RS01585, mgrA, gloB, ACP92_RS11545, gloA2, WP_081441879.1, ACP92_RS10575